Organism: Bifidobacterium aemilianum. Proteins placed by automatic annotation (unreviewed entries).

Sub-pathway: L-tryptophan from chorismate
Step 2 of 5: anthranilate phosphoribosyltransferase (EC 2.4.2.18). Genes: trpD (CRD60_03445, A0A366K911)
  N-(5-phospho-beta-D-ribosyl)anthranilate + diphosphate = 5-phospho-alpha-D-ribose 1-diphosphate + anthranilate [RHEA:11768]
Step 5 of 5: tryptophan synthase (EC 4.2.1.20). Genes: trpA (CRD60_02295, A0A366K9M3)
  (1S,2R)-1-C-(indol-3-yl)glycerol 3-phosphate + L-serine = D-glyceraldehyde 3-phosphate + L-tryptophan + H2O [RHEA:10532]
Step 5 of 5: tryptophan synthase (EC 4.2.1.20); indole-3-glycerol-phosphate synthase (EC 4.1.1.48). Genes: trpB (CRD60_02290, A0A366K8I5)
  (1S,2R)-1-C-(indol-3-yl)glycerol 3-phosphate + L-serine = D-glyceraldehyde 3-phosphate + L-tryptophan + H2O [RHEA:10532]
  1-(2-carboxyphenylamino)-1-deoxy-D-ribulose 5-phosphate + H(+) = (1S,2R)-1-C-(indol-3-yl)glycerol 3-phosphate + CO2 + H2O [RHEA:23476]

Pathway: L-tryptophan biosynthesis (amino-acid biosynthesis) in Bifidobacterium aemilianum.
